ABC transporters - Methanogenic archaeon ISO4-H5
KEGG pathway marc02010
Organism: Methanogenic archaeon ISO4-H5 (Prokaryotes > Archaea > Thermoplasmatota > unclassified Thermoplasmata)
Projected from a reference pathway through KEGG orthologs, so not all of it need apply to this organism.
Class: Environmental Information Processing > Membrane transport

The ATP-binding cassette (ABC) transporters form one of the largest known protein families, and are widespread in bacteria, archaea, and eukaryotes. They couple ATP hydrolysis to active transport of a wide variety of substrates such as ions, sugars, lipids, sterols, peptides, proteins, and drugs. The structure of a prokaryotic ABC transporter usually consists of three components; typically two integral membrane proteins each having six transmembrane segments, two peripheral proteins that bind and hydrolyze ATP, and a periplasmic (or lipoprotein) substrate-binding protein. Many of the genes for the three components form operons as in fact observed in many bacterial and archaeal genomes. On the other hand, in a typical eukaryotic ABC transporter, the membrane spanning protein and the ATP-binding protein are fused, forming a multi-domain protein with the membrane-spanning domain (MSD) and the nucleotide-binding domain (NBD).

[Interactions and regulation (reference wiring, genes placed by orthology)]
- Lipopolysaccharide is linked to the complex of AR505_0556 [wzt] + AR505_0555 [wzm] (relation type not given).
- Alkanesulfonate is linked to the complex of AR505_0752 [ssuB] + AR505_0753 [ssuC] + AR505_0754 [ssuA] (relation type not given).
- Cobalt ion is linked to the complex of AR505_0839 [cbiQ] + AR505_0841 [cbiM] + AR505_0837 [cbiO]/AR505_0838 [cbiO] + AR505_0840 [cbiN] (relation type not given).
- Nickel is linked to the complex of AR505_0839 [cbiQ] + AR505_0841 [cbiM] + AR505_0837 [cbiO]/AR505_0838 [cbiO] (relation type not given).

[Genes]
- AR505_0754: nitrate/sulfonate/bicarbonate ABC transporter substrate-binding protein [K15553]
- AR505_0753: nitrate/sulfonate/bicarbonate ABC transporter permease protein NtrB [K15554]
- AR505_0752: nitrate/sulfonate/bicarbonate ABC transporter ATPase [K15555; EC 7.6.2.14]
- AR505_0840: cobalt transport protein CbiN [K02009]
- AR505_0841: cobalamin biosynthesis protein CbiM [K02007]
- AR505_0839: cobalt ABC transporter, permease protein CbiQ [K02008]
- AR505_0837: cobalt ABC transporter ATP-binding protein CbiO1 [K02006]
- AR505_0838: cobalt ABC transporter ATP-binding protein CbiO2 [K02006]
- AR505_0605: ABC transporter permease protein [K11051]
- AR505_0606: ABC transporter ATP-binding protein [K11050]
- AR505_0555: polysaccharide/polyol phosphate ABC transporter permease protein [K09690]
- AR505_0556: polysaccharide/polyol phosphate ABC transporter ATP-binding protein [K09691; EC 7.5.2.14]
- AR505_0755: lipid [K18887]
- AR505_0756: lipid [K18888]
